A KEGG organism pathway
Organism: Streptomyces lunaelactis (Prokaryotes > Bacteria > Actinomycetota > Streptomyces)
Derived from the reference map by orthology, which does not show that the pathway is active here.

[Reaction sequence 1]
1. Acetyl-CoA <=> Acetyl phosphate. Acetyl-CoA + Orthophosphate <=> CoA + Acetyl phosphate (R00230, EC 2.3.1.8). Catalysed by phosphate acetyltransferase: SLUN_27370.
2. Acetyl phosphate <=> Acetate. ATP + Acetate <=> ADP + Acetyl phosphate (R00315, EC 2.7.2.1). Catalysed by acetate kinase: SLUN_27365.

[Reaction sequence 2 (genes listed for only part of it)]
1. Acetyl-CoA => Pyruvate. 2 Reduced ferredoxin + Acetyl-CoA + CO2 + 2 H+ <=> 2 Oxidized ferredoxin + Pyruvate + CoA (R01196, EC 1.2.7.11). Catalysed by 2-oxoglutarate/2-oxoacid ferredoxin oxidoreductase subunit alpha: SLUN_23560; 2-oxoglutarate/2-oxoacid ferredoxin oxidoreductase subunit beta: SLUN_23555.
2. Pyruvate => Phosphoenolpyruvate. ATP + Pyruvate + Orthophosphate <=> AMP + Phosphoenolpyruvate + Diphosphate (R00206, EC 2.7.9.1). Catalysed by pyruvate, orthophosphate dikinase: SLUN_03300, SLUN_12645, SLUN_35295.
3. Phosphoenolpyruvate => Oxaloacetate. Orthophosphate + Oxaloacetate <=> H2O + Phosphoenolpyruvate + CO2 (R00345, EC 4.1.1.31). Catalysed by phosphoenolpyruvate carboxylase: SLUN_16140.
- Alternative to steps 2-3: Pyruvate => Oxaloacetate. ATP + Pyruvate + HCO3- <=> ADP + Orthophosphate + Oxaloacetate (R00344, EC 6.4.1.1). Catalysed by pyruvate carboxylase: SLUN_02880.
4. Oxaloacetate => (S)-Malate. (S)-Malate + NAD+ <=> Oxaloacetate + NADH + H+ (R00342, EC 1.1.1.37). Catalysed by malate dehydrogenase: SLUN_24500.
5. (S)-Malate <=> Fumarate. (S)-Malate <=> Fumarate + H2O (R01082, EC 4.2.1.2). Catalysed by fumarate hydratase, class I: SLUN_25695; fumarate hydratase, class II: aspA (SLUN_25685).
6. Fumarate <=> Succinate. Quinone + Succinate <=> Hydroquinone + Fumarate (R02164, EC 1.3.5.1). Catalysed by succinate dehydrogenase flavoprotein subunit: SLUN_24670, SLUN_25900; succinate dehydrogenase iron-sulfur subunit: SLUN_24665, SLUN_25895; succinate dehydrogenase cytochrome b subunit: sdhC (SLUN_24680); succinate dehydrogenase membrane anchor subunit: SLUN_24675.
7. Succinate => Succinyl-CoA. ATP + Succinate + CoA <=> ADP + Orthophosphate + Succinyl-CoA (R00405, EC 6.2.1.5). Catalysed by succinyl-CoA synthetase alpha subunit: SLUN_24445, SLUN_33005; succinyl-CoA synthetase beta subunit: SLUN_24440, SLUN_33000.
8. Succinyl-CoA => 2-Oxoglutarate. 2 Reduced ferredoxin + Succinyl-CoA + CO2 + 2 H+ <=> 2 Oxidized ferredoxin + 2-Oxoglutarate + CoA (R01197, EC 1.2.7.11, 1.2.7.3). Catalysed by 2-oxoglutarate/2-oxoacid ferredoxin oxidoreductase subunit alpha: SLUN_23560; 2-oxoglutarate/2-oxoacid ferredoxin oxidoreductase subunit beta: SLUN_23555.
9. 2-Oxoglutarate => Isocitrate. Isocitrate + NADP+ <=> 2-Oxoglutarate + CO2 + NADPH + H+ (R00267, EC 1.1.1.42). Catalysed by isocitrate dehydrogenase: SLUN_05285, SLUN_24490.
10. Isocitrate => cis-Aconitate. Isocitrate <=> cis-Aconitate + H2O (R01900, EC 4.2.1.3). Catalysed by aconitate hydratase A / 2-methylisocitrate dehydratase: acnA (SLUN_30585).
11. cis-Aconitate => Citrate. Citrate <=> cis-Aconitate + H2O (R01325, EC 4.2.1.3). Catalysed by aconitate hydratase A / 2-methylisocitrate dehydratase: acnA.
12. Citrate => (3S)-Citryl-CoA. Reaction R01322. No gene is listed for this step.
13. (3S)-Citryl-CoA => Oxaloacetate + Acetyl-CoA. Reaction R00354. No gene is listed for this step.

[Further reactions]
- Acetyl-CoA => Malonyl-CoA. ATP + Acetyl-CoA + HCO3- <=> ADP + Orthophosphate + Malonyl-CoA (R00742, EC 6.4.1.2). Catalysed by acetyl-CoA carboxylase, biotin carboxylase subunit: accC (SLUN_33585); acetyl-CoA carboxylase biotin carboxyl carrier protein: SLUN_33580.
- (S)-Methylmalonyl-CoA => (R)-Methylmalonyl-CoA. (R)-Methylmalonyl-CoA <=> (S)-Methylmalonyl-CoA (R02765, EC 5.1.99.1). Catalysed by methylmalonyl-CoA/ethylmalonyl-CoA epimerase: mce (SLUN_27250).
- (R)-Methylmalonyl-CoA <=> Succinyl-CoA (R00833, EC 5.4.99.2). Catalysed by methylmalonyl-CoA mutase: SLUN_03920, SLUN_03925; methylmalonyl-CoA mutase, N-terminal domain: SLUN_24730.
- Acetoacetyl-CoA => Acetyl-CoA. 2 Acetyl-CoA <=> CoA + Acetoacetyl-CoA (R00238, EC 2.3.1.9). Catalysed by acetyl-CoA C-acetyltransferase: SLUN_03025, SLUN_15890, SLUN_27255, SLUN_33970.
- 10-Formyltetrahydrofolate => 5,10-Methenyltetrahydrofolate. 5,10-Methenyltetrahydrofolate + H2O <=> 10-Formyltetrahydrofolate + H+ (R01655, EC 3.5.4.9). Catalysed by methylenetetrahydrofolate dehydrogenase (NADP+) / methenyltetrahydrofolate cyclohydrolase: SLUN_24480, SLUN_37380.
- 5,10-Methenyltetrahydrofolate => 5,10-Methylenetetrahydrofolate. 5,10-Methylenetetrahydrofolate + NADP+ <=> 5,10-Methenyltetrahydrofolate + NADPH (R01220, EC 1.5.1.5). Catalysed by methylenetetrahydrofolate dehydrogenase (NADP+) / methenyltetrahydrofolate cyclohydrolase: SLUN_24480, SLUN_37380.
- 5,10-Methylenetetrahydrofolate => 5-Methyltetrahydrofolate. 5-Methyltetrahydrofolate + NAD+ <=> 5,10-Methylenetetrahydrofolate + NADH + H+ (R07168, EC 1.5.1.54). Catalysed by methylenetetrahydrofolate reductase (NADH): metF (SLUN_10315), metF (SLUN_33735), SLUN_37345.
- Acetate => Acetyl-CoA. ATP + Acetate + CoA <=> AMP + Diphosphate + Acetyl-CoA (R00235, EC 6.2.1.1). Catalysed by acetyl-CoA synthetase: acs (SLUN_21125), acs (SLUN_21955), SLUN_31710.

The pathway described above: Carbon fixation pathways in prokaryotes - Streptomyces lunaelactis
KEGG pathway slk00720
Class: Metabolism > Energy metabolism

[Modules complete in this genome]
- Phosphate acetyltransferase-acetate kinase pathway, acetyl-CoA => acetate (M00579)
